# Polyamine metabolism > spermidine biosynthesis > spermine synthase

Organism: Ceratophyllum demersum
Source: MapMan bin assignment (PLAZA 5.0)

Genes assigned to this bin (2):
- CDE10G0118
- CDE10G1134

Identifier: 8.2.3
Parent bin: Polyamine metabolism > spermidine biosynthesis
